One subsystem of EMBL GEMs Thermus arciformis CGMCC 1 6992, a genome-scale metabolic model of Thermus arciformis CGMCC 1 6992: 4 reactions and 6 genes.
The model file names no subsystems; reactions are grouped by the subsystem or pathway that their identifiers have in BiGG, VMH, KEGG or MetaCyc, so a group may be only a fragment of its pathway.

1. Glycolate oxidase, EC 1.1.3.15
   Glycolate + O2 → Glyoxylate + Hydrogen peroxide  (cytosol)
   Genes: WP_093006859.1 and WP_093006863.1 and WP_093007860.1

2. Glyoxylate dehydrogenase, EC 1.2.3.5
   Glyoxylate + H2O + O2 → H+ + Hydrogen peroxide + Oxalate  (cytosol)
   Genes: WP_093007504.1

3. Serine-glyoxilate aminotransferase, EC 2.6.1.45
   Glyoxylate + L-Serine ⇌ Glycine + Hydroxypyruvate  (cytosol)
   Genes: WP_093007264.1

4. Glycine oxidase, EC 1.4.3.19, 1.4.3.3
   Glycine + H2O + O2 → Glyoxylate + Hydrogen peroxide + Ammonium  (cytosol)
   Genes: WP_093008325.1

Genes: WP_093007504.1, WP_093006859.1, WP_093006863.1, WP_093007860.1, WP_093008325.1, WP_093007264.1

Subsystem: Glyoxylate and dicarboxylate metabolism